Protein biosynthesis > organelle machinery > mitochondrial ribosome biogenesis > large ribosomal subunit proteome > component uL14m
Oryza sativa Japonica Group, MapMan bin assignment (MapMan store resource 541)

Identifier: 17.6.1.2.12
Parent bin: Protein biosynthesis > organelle machinery > mitochondrial ribosome biogenesis > large ribosomal subunit proteome

Genes assigned to this bin (1):
- LOC4352797 (large ribosomal subunit protein uL14mz)
